1,4-dihydroxy-2-naphthoate biosynthesis in Aliicoccus persicus

Class: Quinol/quinone metabolism. Proteins placed by automatic annotation (unreviewed entries).

Sub-pathway: 1,4-dihydroxy-2-naphthoate from chorismate
Step 2 of 7: 2-succinyl-5-enolpyruvyl-6-hydroxy-3-cyclohexene-1-carboxylic-acid synthase (EC 2.2.1.9). Genes: menD (SAMN05192557_0702, A0A662Z1T5)
  isochorismate + 2-oxoglutarate + H(+) = 5-enolpyruvoyl-6-hydroxy-2-succinyl-cyclohex-3-ene-1-carboxylate + CO2 [RHEA:25593]
Step 6 of 7: 1,4-dihydroxy-2-naphthoyl-CoA synthase (EC 4.1.3.36). Genes: menB (SAMN05192557_0700, A0A662Z383)
  2-succinylbenzoyl-CoA + H(+) = 1,4-dihydroxy-2-naphthoyl-CoA + H2O [RHEA:26562]

Not placed at a step:
Other members. Genes: SAMN05192557_1514 (A0A662Z458)
